Lysine metabolism in Aestuariibacter salexigens DSM 15300
Subsystem of EMBL GEMs Aestuariibacter salexigens DSM 15300, a genome-scale metabolic model of Aestuariibacter salexigens DSM 15300. It holds 6 reactions and 4 genes.
The model file names no subsystems; reactions are grouped by the subsystem or pathway that their identifiers have in BiGG, VMH, KEGG or MetaCyc, so a group may be only a fragment of its pathway.

- L-Lysine + O2 -> CO2 + H+ + H2O + 5-Aminopentanamide in the cytosol. Lysine oxygenase (EC 1.13.12.2), no gene assigned.
- H2O + 5-Aminopentanamide -> 5-Aminopentanoate + Ammonia in the cytosol. APENTAMAH (EC 3.5.1.30), no gene assigned.
- 2-Oxoglutarate + 5-Aminopentanoate <-> L-Glutamate + 5-Oxopentanoate in the cytosol. 5-aminopentanoate:2-oxoglutarate aminotransferase (EC 2.6.1.48), no gene assigned.
- H2O + NAD+ + 5-Oxopentanoate -> 2 H+ + NADH + Glutarate in the cytosol. Glutarate-semialdehyde:NAD+ oxidoreductase (EC 1.2.1.20), encoded by WP_026375356.1 or WP_026375838.1.
- ATP + CoA + Glutarate -> ADP + Phosphate + Glutaryl-CoA in the cytosol. Glutaryl-CoA synthetase (EC 6.2.1.6), encoded by WP_026375080.1.
- FAD + H+ + Glutaryl-CoA -> Crotonoyl-CoA + CO2 + FADH2 in the cytosol. Glutaryl-CoA dehydrogenase (citosol) (EC 1.3.99.7), encoded by WP_084407320.1.

Genes: WP_026375080.1, WP_084407320.1, WP_026375356.1, WP_026375838.1